Organism: Setaria viridis
Source: PlantRegMap
Method: promoter motif matches that lie in conserved elements or pass the FunTFBS conservation filter

Targets with a functional binding site (FunTFBS) (48):
Sevir.1G039200, Sevir.6G251600, Sevir.9G382900, Sevir.7G061100, Sevir.6G153700, Sevir.1G051500, Sevir.4G264200, Sevir.9G292900, Sevir.3G175800, Sevir.1G148500, Sevir.1G305600, Sevir.8G012800, Sevir.9G086100, Sevir.3G282200, Sevir.9G025300, Sevir.7G079800, Sevir.9G187400, Sevir.5G439400, Sevir.4G181000, Sevir.1G051600, Sevir.3G089000, Sevir.9G085400, Sevir.8G087400, Sevir.1G368600, Sevir.5G125500,
Sevir.5G023100, Sevir.2G042700, Sevir.4G203700, Sevir.9G085600, Sevir.4G197300, Sevir.7G074100, Sevir.4G102600, Sevir.8G054900, Sevir.1G141400, Sevir.4G000700, Sevir.5G112600, Sevir.4G040200, Sevir.9G243900, Sevir.7G074200, Sevir.2G384100, Sevir.1G190600, Sevir.9G573800, Sevir.9G116300, Sevir.3G246500, Sevir.5G321000, Sevir.3G388800, Sevir.8G040200, Sevir.1G372600

Targets with a motif in a conserved element (91):
Sevir.1G099300, Sevir.1G172800, Sevir.1G179800, Sevir.1G190500, Sevir.1G196600, Sevir.1G207800, Sevir.1G226100, Sevir.1G253900, Sevir.1G278000, Sevir.1G289300, Sevir.1G305900, Sevir.1G317700, Sevir.1G320400, Sevir.1G339500, Sevir.1G342400, Sevir.2G297200, Sevir.2G346400, Sevir.2G381400, Sevir.2G394900, Sevir.2G412500, Sevir.2G447400, Sevir.3G086000, Sevir.3G111500, Sevir.3G141000, Sevir.3G144100,
Sevir.3G144200, Sevir.3G190500, Sevir.3G198400, Sevir.3G273000, Sevir.3G294100, Sevir.3G304700, Sevir.3G330800, Sevir.3G393700, Sevir.3G397500, Sevir.3G426600, Sevir.4G028400, Sevir.4G028500, Sevir.4G151900, Sevir.4G244900, Sevir.4G246700, Sevir.4G263500, Sevir.5G001000, Sevir.5G042100, Sevir.5G101200, Sevir.5G103100, Sevir.5G144200, Sevir.5G192500, Sevir.5G277200, Sevir.5G282500, Sevir.5G336800,
Sevir.5G376300, Sevir.5G385800, Sevir.5G403100, Sevir.5G418000, Sevir.5G431200, Sevir.6G034800, Sevir.6G095400, Sevir.6G141500, Sevir.7G111500, Sevir.7G126500, Sevir.7G128200, Sevir.7G130400, Sevir.7G188200, Sevir.7G194800, Sevir.7G201800, Sevir.7G252200, Sevir.7G264000, Sevir.7G308900, Sevir.8G080700, Sevir.8G090000, Sevir.8G102700, Sevir.8G139400, Sevir.8G163500, Sevir.8G164300, Sevir.8G180900,
Sevir.9G053200, Sevir.9G065400, Sevir.9G090200, Sevir.9G229700, Sevir.9G242100, Sevir.9G260700, Sevir.9G289900, Sevir.9G290100, Sevir.9G298300, Sevir.9G411000, Sevir.9G467100, Sevir.9G475000, Sevir.9G480700, Sevir.9G536500, Sevir.9G582600, Sevir.9G583400

Regulon: Sevir.1G061500 targets
